# Cytoskeleton organisation > actin and tubulin folding > Prefoldin co-chaperone complex > component PFD1

Organism: Acer truncatum
Source: MapMan bin assignment (PLAZA 5.0)

Genes assigned to this bin (1):
- Atru.BG.15.p

Identifier: 20.3.2.1
Parent bin: Cytoskeleton organisation > actin and tubulin folding > Prefoldin co-chaperone complex
